Organism: Carica papaya
Source: MapMan bin assignment (PLAZA 5.0)

Genes assigned to this bin (2):
- Cpa.g.sc70.29
- Cpa.g.sc970.2

MapMan bin: Protein biosynthesis > mRNA quality control > NMD Nonsense-Mediated Decay > eRF1-eRF3 aberrant mRNA detection complex > component eRF1
Identifier: 17.3.2.1.1
Parent bin: Protein biosynthesis > mRNA quality control > NMD Nonsense-Mediated Decay > eRF1-eRF3 aberrant mRNA detection complex
